Organism: Bradyrhizobium centrolobii. Proteins placed by automatic annotation (unreviewed entries).

Sub-pathway: isopentenyl diphosphate from 1-deoxy-D-xylulose 5-phosphate
Step 1 of 6: 1-deoxy-D-xylulose-5-phosphate reductoisomerase (EC 1.1.1.267). Genes: dxr (AYJ54_28065, A0A176YCD2)
  2-C-methyl-D-erythritol 4-phosphate + NADP(+) = 1-deoxy-D-xylulose 5-phosphate + NADPH + H(+) [RHEA:13717]
Step 3 of 6: 4-(cytidine 5'-diphospho)-2-C-methyl-D-erythritol kinase (EC 2.7.1.148). Genes: ispE (AYJ54_26115, A0A176YBY2)
  4-CDP-2-C-methyl-D-erythritol + ATP = 4-CDP-2-C-methyl-D-erythritol 2-phosphate + ADP + H(+) [RHEA:18437]
Step 4 of 6: 2-C-methyl-D-erythritol 2,4-cyclodiphosphate synthase (EC 4.6.1.12); 2-C-methyl-D-erythritol 4-phosphate cytidylyltransferase (EC 2.7.7.60). Genes: ispDF (AYJ54_02340, A0A176YIN1)
  4-CDP-2-C-methyl-D-erythritol 2-phosphate = 2-C-methyl-D-erythritol 2,4-cyclic diphosphate + CMP [RHEA:23864]
  2-C-methyl-D-erythritol 4-phosphate + CTP + H(+) = 4-CDP-2-C-methyl-D-erythritol + diphosphate [RHEA:13429]
Step 5 of 6: (E)-4-hydroxy-3-methylbut-2-enyl-diphosphate synthase (flavodoxin) (EC 1.17.7.3). Genes: ispG (AYJ54_27690, A0A176YDD1)
  (2E)-4-hydroxy-3-methylbut-2-enyl diphosphate + oxidized [flavodoxin] + H2O + 2 H(+) = 2-C-methyl-D-erythritol 2,4-cyclic diphosphate + reduced [flavodoxin] [RHEA:43604]
Step 6 of 6: 4-hydroxy-3-methylbut-2-enyl diphosphate reductase (EC 1.17.7.4). Genes: ispH (AYJ54_34460, A0A176Y9I3), ispH (AYJ54_18295, A0A176YJH3)
  dimethylallyl diphosphate + 2 oxidized [2Fe-2S]-[ferredoxin] + H2O = (2E)-4-hydroxy-3-methylbut-2-enyl diphosphate + 2 reduced [2Fe-2S]-[ferredoxin] + 2 H(+) [RHEA:24825]
  isopentenyl diphosphate + 2 oxidized [2Fe-2S]-[ferredoxin] + H2O = (2E)-4-hydroxy-3-methylbut-2-enyl diphosphate + 2 reduced [2Fe-2S]-[ferredoxin] + 2 H(+) [RHEA:24488]

Pathway: isopentenyl diphosphate biosynthesis via DXP pathway (isoprenoid biosynthesis) in Bradyrhizobium centrolobii.
